Aromatic Acid Breakdown in Sphingomonas mali NBRC 15500
Subsystem of EMBL GEMs Sphingomonas mali NBRC 15500, a genome-scale metabolic model of Sphingomonas mali NBRC 15500. It holds 3 reactions and 3 genes.
The model file names no subsystems; reactions are grouped by the subsystem or pathway that their identifiers have in BiGG, VMH, KEGG or MetaCyc, so a group may be only a fragment of its pathway.

1. HPA permease
   H+ [periplasm] + 3 Hydroxyphenylacetic acid [periplasm] => H+ [cytosol] + 3 Hydroxyphenylacetic acid [cytosol]
   Genes: WP_066824688.1 or WP_084250036.1

2. HPA monooxygenase, EC 1.14.14.9
   H+ + NADH + O2 + 3 Hydroxyphenylacetic acid => H2O + NAD+ + 3-4-Dihydroxyphenylacetate  (cytosol)

3. Phenylacetic acid transport via outer membrane porin
   Phenylacetic acid [extracellular space] <=> Phenylacetic acid [periplasm]
   Genes: WP_084249952.1

Genes: WP_066824688.1, WP_084250036.1, WP_084249952.1